16p12.2 copy number variation syndrome (520kb)
Mus musculus pathway, WikiPathways WP5510
This pathway was inferred from Homo sapiens pathway WP5510.gpml (WP5510_r139934) with a 100.0% conversion rate.
Classified as: disease pathway

Copy number variations in the region 16p12.2 (exact position on the chromosome: Chr16:21950135-22431889 (GRCh37), are rare, pathological mutations in the human genome. It is a risk variation for neuropsychiatric diseases like schizophrenia (Kirov et al. 2014, 10.1016/j.biopsych.2013.07.022)

Interactions (the order is not curated; it follows the arrows of the diagram):
1. Vwa3a -> Unknown interactions
2. Pdzd9 -> Unknown interactions
3. Mosmo -| [Hedgehog signaling] (PMID 29401421)
4. Cdh18 stimulates Uqcrc2 (CDH18 positively influences UQCRC2 protein expression in glioma cells; PMID 30078018)
5. Uqcrc2 binds Mitochondrial complex III (mt-Cytb:Uqcrh:Uqcrc2:Uqcrc1:2xUqcrfs1:Cyc1:Uqcrb:Uqcrq:Uqcr10:Uqcr11 complex) (PMID 28844695)
6. Mitochondrial complex III (mt-Cytb:Uqcrh:Uqcrc2:Uqcrc1:2xUqcrfs1:Cyc1:Uqcrb:Uqcrq:Uqcr10:Uqcr11 complex) stimulates Schizophrenia Parkinson Alzheimer Huntington (PMID 1533953, 11278159, 7668820)
7. Mitochondrial complex III (mt-Cytb:Uqcrh:Uqcrc2:Uqcrc1:2xUqcrfs1:Cyc1:Uqcrb:Uqcrq:Uqcr10:Uqcr11 complex) stimulates [Oxidative Phosphorylation] (PMID 28844695)
8. Trap1 binds Uqcrc2 (Under normal physiological conditions, modulates its basal activity, preventing overactivation. Keeps control over reactive oxygen species (ROS) generation. In stress conditions, the modulation of complex III by TRAP1 may support a shift in energy metabolism between oxidative phosphorylation and glycolysis; PMID 21979464)
9. Rab5if binds Cox5a (PMID 31536960)
10. Rab5if binds Uqcrc2 (PMID 31536960)
11. Rab5if binds Cox7c (PMID 31536960)
12. Rab5if binds Ndufs3 (PMID 31536960)
13. Rab5if binds Ndufa4 (Coxfa4) (PMID 31536960)
14. Rab5if binds Ndufv1 (PMID 31536960)
15. Rab5if binds Ndufa9 (PMID 31536960)
16. Rab5if binds Ndufs8 (PMID 31536960)
17. ([Oxidative Phosphorylation], mt-Cytb, Uqcrh, Uqcrc2, Uqcrc1, Uqcrfs1, Cyc1, Uqcrb, Uqcrq, Uqcr10, Uqcr11, Rab5if, Ndufs3, Ndufa4 (Coxfa4), Ndufv1, Ndufa9, Ndufs8, Cox5a, Cox7c) -| [Oxidative stress]
18. Gm5737 (Sdr42e2) -> Unknown interactions
19. AMPK (Prkab2:Prkag2:Prkag1:Prkag3:Prkab1:Prkaa1:Prkaa2 complex) -| mTORC1 (Mtor:Rptor:Mlst8 complex) (PMID 34532346)
20. mTORC1 (Mtor:Rptor:Mlst8 complex) stimulates Rps6kb1 (PMID 34532346)
21. Ca²⁺/CaM (Ca²⁺:Calm3:Calm1:Calm2 complex) stimulates Eef2k
22. Eef2k => Eef2k {P} (inhibited by Mapk3 {P}, Cdk1, Mapk12, Mapk13, Mapk11, Rps6ka1, Mapk14, Rps6kb1, Mapk1 {P}; stimulated by Ca²⁺/CaM (Ca²⁺:Calm3:Calm1:Calm2 complex), Trpm7, AMPK (Prkab2:Prkag2:Prkag1:Prkag3:Prkab1:Prkaa1:Prkaa2 complex); PMID 18337751, 12171600, 11015200, 22329831, 21112387, 12194824, 34532346)
23. Eef2k {P} -> Eef2k
24. Map2k1 stimulates Mapk1 {P}
25. Map2k1 stimulates Mapk3 {P}
26. Mapk1 {P} stimulates Rps6ka1
27. Mapk3 {P} stimulates Rps6ka1
28. Map2k2 stimulates Mapk1 {P}
29. Map2k2 stimulates Mapk3 {P}
30. Eef2 {P} -> Eef2
31. Eef2 => Eef2 {P} (inhibited by Eef2k (itself stimulated by Cdk2); PMID 12194824)
32. Eef2 -> Translation Elongation (PMID 12194824)

Also drawn, without a connecting line: Polr3e; Cdr2

Genes and proteins (54): Cdk2, Mapk14, Cdk1, Map2k1, Trpm7, Prkab2, Polr3e, Uqcrc2, Vwa3a, Prkag2, Prkag1, Prkag3, Eef2, Pdzd9, Sdr42e2, Trap1, Rps6kb1, Mosmo, CYTB, Mtor, Cdr2, Cdh18, Prkab1, Prkaa1, Prkaa2, Uqcrh, Uqcrc1, Uqcrfs1, Cyc1, Uqcrb, Uqcrq, Uqcr10, Uqcr11, Rab5if, Ndufs3, Coxfa4, Ndufv1, Ndufa9, Ndufs8, Cox5a, Cox7c, Rptor, Mlst8, Eef2k, Map2k2, Mapk3, Mapk1, Rps6ka1, Mapk11, Mapk12, Mapk13, Calm3, Calm1, Calm2

Metabolites: Ca²⁺

Linked pathways: Oxidative Phosphorylation; Hedgehog signaling; Oxidative stress
Diagram labels: 14 subunits; 45 subunits; Supercomplex (supramolecular structure) - respirasome; MEK 1/2; ERK; p38 MAPK
Notes on components:
- Polr3e: POLR3E is a component of the RNA polymerase that synthesizes small RNAs.
- Uqcrc2: Ubiquinol-Cytochrome C Reductase Core Protein 2
- Uqcrc2: UQCRC2 is a fundamental protein for the assembly of the mitochondrial respiratory chain complex.
- Trap1: Tumor Necrosis Factor Type 1 Receptor-Associated Protein - member of the heat shock protein 90 (HSP90) family. Location: chr16:3,708,038-3,767,525
- Mosmo: MOSMO is a negative regulator of hedgehog signaling
- Cdr2: CDR2 is an onco-neural antigen and has been associated with cerebellar ataxia.
- Cdr2: cerebellar degeneration-related protein 2
- Cdh18: CDH18 (cadherin 18) is specifically expressed in the central nervous system.
- Uqcrfs1: Rieske protein
- Rab5if: Involved in mitochondrial respirasome assembly and multi-pass transmembrane protein insertion into ER membrane
- Eef2k: EEF2K is a kinase involved in the regulation of protein synthesis elongation and has been recently associated with learning and memory, synaptic plasticity, and the short-term antidepressant action of ketamine. eef2k-knockout mice have been described to have defects in the reproductive system, and those carrying a homozygous-inactivating pathogenic variant leading to 0.5% residual activity showed learning memory deficits and altered brain activity.
- Eef2k: Calmodulin (CaM)-dependent eukaryotic elongation factor 2 kinase.
- Eef2k {P}: EEF2K is a kinase involved in the regulation of protein synthesis elongation and has been recently associated with learning and memory, synaptic plasticity, and the short-term antidepressant action of ketamine. eef2k-knockout mice have been described to have defects in the reproductive system, and those carrying a homozygous-inactivating pathogenic variant leading to 0.5% residual activity showed learning memory deficits and altered brain activity.
References:
- Moutaoufik MT et al. (2019) Rewiring of the Human Mitochondrial Interactome during Neuronal Reprogramming Reveals Regulators of the Respirasome and Neurogenesis. iScience. PMID 31536960
- Amoroso MR et al. (2012) TRAP1 and the proteasome regulatory particle TBP7/Rpt3 interact in the endoplasmic reticulum and control cellular ubiquitination of specific mitochondrial proteins. Cell Death Differ. PMID 21979464
- Ballard DJ et al. (2021) Insights Into the Pathologic Roles and Regulation of Eukaryotic Elongation Factor-2 Kinase. Front Mol Biosci. PMID 34532346
- Pavur KS et al. (2000) Mapping the functional domains of elongation factor-2 kinase. Biochemistry. PMID 11015200
- . PMID 29401421
- Perraud AL et al. (2011) The channel-kinase TRPM7 regulates phosphorylation of the translational factor eEF2 via eEF2-k. Cell Signal. PMID 21112387
- Tavares CD et al. (2012) Calcium/calmodulin stimulates the autophosphorylation of elongation factor 2 kinase on Thr-348 and Ser-500 to regulate its activity and calcium dependence. Biochemistry. PMID 22329831
- Guo R et al. (2017) Architecture of Human Mitochondrial Respiratory Megacomplex I(2)III(2)IV(2). Cell. PMID 28844695
- Hizli AA et al. (2013) Phosphorylation of eukaryotic elongation factor 2 (eEF2) by cyclin A-cyclin-dependent kinase 2 regulates its inhibition by eEF2 kinase. Mol Cell Biol. PMID 23184662
- Knebel A et al. (2002) Stress-induced regulation of eukaryotic elongation factor 2 kinase by SB 203580-sensitive and -insensitive pathways. Biochem J. PMID 12171600
- Beal MF (1995) Aging, energy, and oxidative stress in neurodegenerative diseases. Ann Neurol. PMID 7668820
- Horman S et al. (2002) Activation of AMP-activated protein kinase leads to the phosphorylation of elongation factor 2 and an inhibition of protein synthesis. Curr Biol. PMID 12194824
- Maurer I et al. (2001) Evidence for a mitochondrial oxidative phosphorylation defect in brains from patients with schizophrenia. Schizophr Res. PMID 11278159
- Smith EM et al. (2008) cdc2-cyclin B regulates eEF2 kinase activity in a cell cycle- and amino acid-dependent manner. EMBO J. PMID 18337751
- Bai YH et al. (2018) A Novel Tumor-Suppressor, CDH18, Inhibits Glioma Cell Invasiveness Via UQCRC2 and Correlates with the Prognosis of Glioma Patients. Cell Physiol Biochem. PMID 30078018
- Wallace DC (1992) Mitochondrial genetics: a paradigm for aging and degenerative diseases? Science. PMID 1533953